A KEGG organism pathway
Organism: Cupriavidus oxalaticus (Prokaryotes > Bacteria > Betaproteobacteria > Cupriavidus)
The steps and any description are KEGG's general ones. This genome's genes are matched to them by orthology.

Reactions:
  1D-myo-Inositol 3-phosphate => myo-Inositol. 1D-myo-Inositol 3-phosphate + H2O <=> myo-Inositol + Orthophosphate (R01187, EC 3.1.3.25). Catalysed by myo-inositol-1(or 4)-monophosphatase: E0W60_16315.
  1-Phosphatidyl-D-myo-inositol => Inositol 1-phosphate. 1-Phosphatidyl-D-myo-inositol + H2O <=> Inositol 1-phosphate + 1,2-Diacyl-sn-glycerol (R03332, EC 3.1.4.3). Catalysed by phospholipase C: E0W60_10750.
  Inositol 1-phosphate => myo-Inositol. Inositol 1-phosphate + H2O <=> myo-Inositol + Orthophosphate (R01185, EC 3.1.3.25). Catalysed by myo-inositol-1(or 4)-monophosphatase: E0W60_16315.
  3-Oxopropanoate => Acetyl-CoA. 3-Oxopropanoate + CoA + NAD+ <=> Acetyl-CoA + CO2 + NADH + H+ (R00705, EC 1.2.1.18, 1.2.1.27). Catalysed by malonate-semialdehyde dehydrogenase (acetylating) / methylmalonate-semialdehyde dehydrogenase: E0W60_11945, E0W60_29115, E0W60_00175, E0W60_35460, E0W60_18740, E0W60_27485.
  3-Oxopropanoate => Acetyl-CoA. 3-Oxopropanoate + CoA + NADP+ <=> Acetyl-CoA + CO2 + NADPH + H+ (R00706, EC 1.2.1.18). Catalysed by malonate-semialdehyde dehydrogenase (acetylating) / methylmalonate-semialdehyde dehydrogenase: E0W60_11945, E0W60_29115, E0W60_00175, E0W60_35460, E0W60_18740, E0W60_27485.
  Glycerone phosphate => D-Glyceraldehyde 3-phosphate. D-Glyceraldehyde 3-phosphate <=> Glycerone phosphate (R01015, EC 5.3.1.1). Catalysed by triosephosphate isomerase (TIM): E0W60_15455.
  myo-Inositol 4-phosphate => myo-Inositol. myo-Inositol 4-phosphate + H2O <=> myo-Inositol + Orthophosphate (R01186, EC 3.1.3.25). Catalysed by myo-inositol-1(or 4)-monophosphatase: E0W60_16315.

This pathway is Inositol phosphate metabolism - Cupriavidus oxalaticus.
KEGG pathway cox00562
Class: Metabolism > Carbohydrate metabolism
